Pathway: C5-Branched dibasic acid metabolism - Agromyces larvae
KEGG pathway alav00660
Organism: Agromyces larvae (Prokaryotes > Bacteria > Actinomycetota > Agromyces)
Projected from a reference pathway through KEGG orthologs, so not all of it need apply to this organism.
Class: Metabolism > Carbohydrate metabolism

Isoleucine biosynthesis, pyruvate => 2-oxobutanoate (module M00535, partly present)
1) Pyruvate => (R)-2-Methylmalate. Reaction R07399. No gene is listed for this step.
2) (R)-2-Methylmalate <=> 2-Methylmaleate. (R)-2-Methylmalate <=> 2-Methylmaleate + H2O (R03896, EC 4.2.1.35). Catalysed by 3-isopropylmalate/(R)-2-methylmalate dehydratase large subunit: leuC (MTO99_06525); 3-isopropylmalate/(R)-2-methylmalate dehydratase small subunit: leuD (MTO99_06520).
3) 2-Methylmaleate <=> D-erythro-3-Methylmalate. 2-Methylmaleate + H2O <=> D-erythro-3-Methylmalate (R03898, EC 4.2.1.35). Catalysed by 3-isopropylmalate/(R)-2-methylmalate dehydratase large subunit: leuC; 3-isopropylmalate/(R)-2-methylmalate dehydratase small subunit: leuD.
4) D-erythro-3-Methylmalate <=> 2-Oxobutanoate. 2-Oxobutanoate + CO2 + NADH + H+ <=> D-erythro-3-Methylmalate + NAD+ (R00994, EC 1.1.1.85). Catalysed by 3-isopropylmalate dehydrogenase: MTO99_06680.

Further reactions
  Pyruvate => (S)-2-Acetolactate. (S)-2-Acetolactate + CO2 <=> 2 Pyruvate (R00226, EC 2.2.1.6). Catalysed by acetolactate synthase I/II/III large subunit: MTO99_06720; acetolactate synthase I/III small subunit: ilvN (MTO99_06715).
  Itaconate <=> Itaconyl-CoA. ATP + Itaconate + CoA <=> ADP + Orthophosphate + Itaconyl-CoA (R02404, EC 6.2.1.5). Catalysed by succinyl-CoA synthetase alpha subunit: sucD (MTO99_10080); succinyl-CoA synthetase beta subunit: sucC (MTO99_10085).
